Organism: Komagataeibacter melaceti. Proteins placed by automatic annotation (unreviewed entries).

Sub-pathway: 7,8-diaminononanoate from 8-amino-7-oxononanoate (SAM route)
Step 1 of 1: adenosylmethionine--8-amino-7-oxononanoate transaminase (EC 2.6.1.62). Genes: bioA (DY926_05610, A0A371Z242)
  (8S)-8-amino-7-oxononanoate + S-adenosyl-L-methionine = S-adenosyl-4-methylsulfanyl-2-oxobutanoate + (7R,8S)-7,8-diammoniononanoate [RHEA:16861]

Sub-pathway: biotin from 7,8-diaminononanoate
Step 1 of 2: dethiobiotin synthase (EC 6.3.3.3). Genes: bioD (DY926_05595, A0A371Z259)
  (7R,8S)-7,8-diammoniononanoate + CO2 + ATP = (4R,5S)-dethiobiotin + ADP + phosphate + 3 H(+) [RHEA:15805]
Step 2 of 2: biotin synthase (EC 2.8.1.6). Genes: bioB (DY926_03180, A0A371Z3E2)
  (4R,5S)-dethiobiotin + (sulfur carrier)-SH + 2 reduced [2Fe-2S]-[ferredoxin] + 2 S-adenosyl-L-methionine = (sulfur carrier)-H + biotin + 2 5'-deoxyadenosine + 2 L-methionine + 2 oxidized [2Fe-2S]-[ferredoxin] [RHEA:22060]

Pathway: biotin biosynthesis (cofactor biosynthesis) in Komagataeibacter melaceti.
